L-proline biosynthesis in Pseudomonas anguilliseptica

Class: Amino-acid biosynthesis. Proteins placed by automatic annotation (unreviewed entries).

Sub-pathway: L-glutamate 5-semialdehyde from L-glutamate
Step 1 of 2: glutamate 5-kinase (EC 2.7.2.11). Genes: proB (SAMN05421553_2614, A0A1H5AI68)
  L-glutamate + ATP = L-glutamyl 5-phosphate + ADP [RHEA:14877]
Step 2 of 2: glutamate-5-semialdehyde dehydrogenase (EC 1.2.1.41). Genes: proA (SAMN05421553_2554, A0A1H5A6E2)
  L-glutamate 5-semialdehyde + phosphate + NADP(+) = L-glutamyl 5-phosphate + NADPH + H(+) [RHEA:19541]

Sub-pathway: L-proline from L-glutamate 5-semialdehyde
Step 1 of 1: pyrroline-5-carboxylate reductase (EC 1.5.1.2). Genes: proC (SAMN05421553_2224, A0A1H4YTC2)
  L-proline + NADP(+) = (S)-1-pyrroline-5-carboxylate + NADPH + 2 H(+) [RHEA:14109]
  L-proline + NAD(+) = (S)-1-pyrroline-5-carboxylate + NADH + 2 H(+) [RHEA:14105]
